Organism: Mus musculus
Source: Rat Genome Database disease ontology annotations
Evidence codes: ISO sequence orthology

Genes annotated directly (1):
- Atp2a1 (ATPase, Ca++ transporting, cardiac muscle, fast twitch 1): ISO PMID:14506614

Disease: Alcohol Myopathy
Skeletal muscle dysfunction as a result of alcohol use disorder.
Identifier: DOID:9009207
Synonyms: Alcoholic myopathic syndrome; alcoholic myopathy; Alcoholic myositis
Parent terms: is a myopathy; is a Alcohol-Related Disorders
